One subsystem of EMBL GEMs Paenibacillus borealis DSM 13188, a genome-scale metabolic model of Paenibacillus borealis DSM 13188: 14 reactions and 3 genes.
The model file names no subsystems; reactions are grouped by the subsystem or pathway that their identifiers have in BiGG, VMH, KEGG or MetaCyc, so a group may be only a fragment of its pathway.

1. 3,4DHBZt2
   3,4-Dihydroxybenzoate [extracellular space] <=> 3,4-Dihydroxybenzoate [periplasm]

2. 3-methylbutanoic acid transport via diffusion (extracellular to periplasm)
   3-Methylbutanoic acid [extracellular space] <=> 3-Methylbutanoic acid [periplasm]
   Genes: WP_042209969.1 or WP_042217992.1

3. 4-Hydroxybenzoate transport (extracellular)
   4-Hydroxybenzoate [extracellular space] <=> 4-Hydroxybenzoate [periplasm]
   Genes: WP_042209969.1 or WP_042217992.1

4. Adenosine transport via diffusion (extracellular to periplasm)
   Adenosine [extracellular space] <=> Adenosine [periplasm]

5. Butanol transport via diffusion (extracellular to periplasm)
   Butanol [extracellular space] <=> Butanol [periplasm]
   Genes: WP_042209969.1 or WP_042217992.1

6. Benzoate transport via diffusion (extracellular to periplasm)
   Benzoate [extracellular space] <=> Benzoate [periplasm]
   Genes: WP_042209969.1 or WP_042217992.1

7. Cromate transport via diffusion (extracellular to periplasm)
   Chromate [extracellular space] <=> Chromate [periplasm]
   Genes: WP_042209969.1 or WP_042217992.1

8. Guanine transport via diffusion (extracellular to periplasm)
   Guanine [extracellular space] <=> Guanine [periplasm]
   Genes: WP_042209969.1 or WP_042217992.1

9. 4-hydroxyphenylacetate transport via diffusion (extracellular to periplasm)
   4-Hydroxyphenylacetate [extracellular space] <=> 4-Hydroxyphenylacetate [periplasm]
   Genes: WP_042213723.1

10. Nitrogen exchange, diffusion (extra-organism to periplasm)
   Nitrogen [extracellular space] <=> Nitrogen [periplasm]
   Genes: WP_042209969.1 or WP_042217992.1

11. Oxalate:Formate antiporter (extracellular to periplasm)
   Oxalate [extracellular space] <=> Oxalate [periplasm]
   Genes: WP_042209969.1 or WP_042217992.1

12. Salmochelin S4 Fe III transport via ton system extracellular
   H+ [periplasm] + Salmochelin-S4-Fe-III [extracellular space] => H+ [cytosol] + Salmochelin-S4-Fe-III [periplasm]

13. Toluene  outer membrane porin transport
   Toluene [extracellular space] <=> Toluene [periplasm]
   Genes: WP_042209969.1 or WP_042217992.1

14. Uridine transport via diffusion (extracellular to periplasm)
   Uridine [extracellular space] <=> Uridine [periplasm]

Genes: WP_042209969.1, WP_042217992.1, WP_042213723.1

Subsystem: Transport, Outer Membrane